L-lysine degradation via saccharopine pathway in Sinocyclocheilus rhinocerous

Class: Amino-acid degradation. Proteins placed by automatic annotation (unreviewed entries).

Sub-pathway: glutaryl-CoA from L-lysine
Step 1 of 6: saccharopine dehydrogenase (NADP(+), L-lysine-forming) (EC 1.5.1.8); saccharopine dehydrogenase (NAD(+), L-glutamate-forming) (EC 1.5.1.9). Genes: LOC107753626 (A0A673GUE0), aass (A0A673NC94)
  L-saccharopine + NADP(+) + H2O = L-lysine + 2-oxoglutarate + NADPH + H(+) [RHEA:19373]
  L-saccharopine + NAD(+) + H2O = (S)-2-amino-6-oxohexanoate + L-glutamate + NADH + H(+) [RHEA:24520]
Step 1 of 6: saccharopine dehydrogenase (NAD(+), L-glutamate-forming) (EC 1.5.1.9); saccharopine dehydrogenase (NADP(+), L-lysine-forming) (EC 1.5.1.8). Genes: LOC107753626 (A0A673GTP0), aass (A0A673N5F1)
  L-saccharopine + NAD(+) + H2O = (S)-2-amino-6-oxohexanoate + L-glutamate + NADH + H(+) [RHEA:24520]
  L-saccharopine + NADP(+) + H2O = L-lysine + 2-oxoglutarate + NADPH + H(+) [RHEA:19373]

Not placed at a step:
Other members. Genes: LOC107753626 (A0A673GTA3), LOC107749530 (A0A673HZW1), ENSSRHG00000029679.1 (A0A673K155), aass (A0A673N5K1)
